# RNA biosynthesis > transcriptional regulation > Homeobox  transcription factor superfamily > transcription factor (KNOX)

Organism: Carica papaya
Source: MapMan bin assignment (PLAZA 5.0)

Genes assigned to this bin (10):
Cpa.g.sc46.88 Cpa.g.sc152.56 Cpa.g.sc69.81 Cpa.g.sc254.5 Cpa.g.sc48.162 Cpa.g.sc187.27 Cpa.g.sc160.20 Cpa.g.sc152.57 Cpa.g.sc29.29 Cpa.g.sc254.6

Identifier: 15.5.3.4
Parent bin: RNA biosynthesis > transcriptional regulation > Homeobox  transcription factor superfamily
